Membrane Lipid Metabolism in Stigmatella aurantiaca DW4 3 1
Subsystem of EMBL GEMs Stigmatella aurantiaca DW4 3 1, a genome-scale metabolic model of Stigmatella aurantiaca DW4 3 1. It holds 51 reactions and 38 genes.
The model file names no subsystems; reactions are grouped by the subsystem or pathway that their identifiers have in BiGG, VMH, KEGG or MetaCyc, so a group may be only a fragment of its pathway.

- Butanoyl-CoA + FAD <=> Crotonoyl-CoA + FADH2 in the cytosol. Acyl-CoA dehydrogenase (butanoyl-CoA) (EC 1.3.99.3), encoded by WP_002610858.1 or WP_002613202.1 or WP_002614545.1 or WP_002619385.1 or WP_013376192.1.
- (S)-3-Hydroxybutanoyl-CoA <=> Crotonoyl-CoA + H2O in the cytosol. 3-hydroxyacyl-CoA dehydratase (3-hydroxybutanoyl-CoA) (EC 4.2.1.55), encoded by WP_002615076.1 or WP_002615618.1 or WP_002616405.1 or WP_002619388.1 or WP_013377208.1 or WP_037584425.1.
- FAD + Hexanoyl-CoA (n-C6:0CoA) <=> FADH2 + Trans-Hex-2-enoyl-CoA in the cytosol. Acyl-CoA dehydrogenase (hexanoyl-CoA) (EC 1.3.99.3), encoded by WP_002610858.1 or WP_002613202.1 or WP_002614545.1 or WP_002619385.1 or WP_013376192.1.
- (S)-3-Hydroxyhexanoyl-CoA <=> H2O + Trans-Hex-2-enoyl-CoA in the cytosol. 3-hydroxyacyl-CoA dehydratase (3-hydroxyhexanoyl-CoA) (EC 4.2.1.74), encoded by WP_002615076.1 or WP_002615618.1 or WP_002616405.1 or WP_002619388.1 or WP_013377208.1 or WP_037584425.1.
- FAD + Octanoyl-CoA (n-C8:0CoA) <=> FADH2 + Trans-Oct-2-enoyl-CoA in the cytosol. Acyl-CoA dehydrogenase (octanoyl-CoA) (EC 1.3.99.3), encoded by WP_002610858.1 or WP_002613202.1 or WP_002614545.1 or WP_002619385.1 or WP_013376192.1.
- (S)-3-Hydroxyoctanoyl-CoA <=> H2O + Trans-Oct-2-enoyl-CoA in the cytosol. 3-hydroxyacyl-CoA dehydratase (3-hydroxyoctanoyl-CoA) (EC 4.2.1.74), encoded by WP_002615076.1 or WP_002615618.1 or WP_002616405.1 or WP_002619388.1 or WP_013377208.1 or WP_037584425.1.
- Dodecanoyl-CoA (n-C12:0CoA) + FAD => Trans-Dodec-2-enoyl-CoA + FADH2 in the cytosol. Acyl-CoA dehydrogenase (dodecanoyl-CoA) (EC 1.3.99.3), encoded by WP_002610858.1 or WP_002613202.1 or WP_002614545.1 or WP_002619385.1 or WP_013376192.1.
- (S)-3-Hydroxydodecanoyl-CoA <=> Trans-Dodec-2-enoyl-CoA + H2O in the cytosol. 3-hydroxyacyl-CoA dehydratase (3-hydroxydodecanoyl-CoA) (EC 4.2.1.74), encoded by WP_002615618.1 or WP_002616405.1 or WP_002619388.1 or WP_013377208.1 or WP_037584425.1.
- FAD + Tetradecanoyl-CoA (n-C14:0CoA) <=> FADH2 + Trans-Tetradec-2-enoyl-CoA in the cytosol. Acyl-CoA dehydrogenase (tetradecanoyl-CoA) (EC 1.3.99.3), encoded by WP_002610858.1 or WP_002613202.1 or WP_002614545.1 or WP_002619385.1 or WP_013376192.1.
- Tetradecenoyl-CoA (n-C14:1CoA) <=> Trans-Tetradec-2-enoyl-CoA in the cytosol. 3-cis-2-trans-enoyl-CoA isomerase (EC 5.3.3.8), encoded by WP_002613654.1 or WP_002615618.1 or WP_002619388.1 or WP_013377208.1 or WP_037584425.1.
- (S)-3-Hydroxytetradecanoyl-CoA <=> H2O + Trans-Tetradec-2-enoyl-CoA in the cytosol. 3-hydroxyacyl-CoA dehydratase (3-hydroxytetradecanoyl-CoA) (EC 4.2.1.74), encoded by WP_002615076.1 or WP_002615618.1 or WP_002616405.1 or WP_002619388.1 or WP_013377208.1 or WP_037584425.1.
- FAD + Stearoyl-CoA (n-C18:0CoA) <=> FADH2 + Trans-Octadec-2-enoyl-CoA in the cytosol. Acyl-CoA dehydrogenase (octadecanoyl-CoA), encoded by WP_002610858.1 or WP_002613202.1 or WP_002614545.1 or WP_002619385.1 or WP_013376192.1.
- Octadecenoyl-CoA (n-C18:1CoA) <=> Trans-Octadec-2-enoyl-CoA in the cytosol. 3-cis-2-trans-enoyl-CoA isomerase (EC 5.3.3.8), encoded by WP_002613654.1 or WP_002615618.1 or WP_002619388.1 or WP_013377208.1 or WP_037584425.1.
- (S)-3-Hydroxyoctadecanoyl-CoA <=> H2O + Trans-Octadec-2-enoyl-CoA in the cytosol. 3-hydroxyacyl-CoA dehydratase (3-hydroxyoctadecanoyl-CoA) (EC 4.2.1.134), encoded by WP_002615618.1 or WP_002616405.1 or WP_002619388.1 or WP_013377208.1 or WP_037584425.1.
- Hexadecenoyl-CoA (n-C16:1CoA) <=> Trans-Hexadec-2-enoyl-CoA in the cytosol. 3-cis-2-trans-enoyl-CoA isomerase (EC 5.3.3.8), encoded by WP_002613654.1 or WP_002615618.1 or WP_002619388.1 or WP_013377208.1 or WP_037584425.1.
- FAD + Palmitoyl-CoA (n-C16:0CoA) <=> FADH2 + Trans-Hexadec-2-enoyl-CoA in the cytosol. Acyl-CoA dehydrogenase (hexadecanoyl-CoA) (EC 1.3.99.3), encoded by WP_002610858.1 or WP_002613202.1 or WP_002614545.1 or WP_002619385.1 or WP_013376192.1.
- (S)-3-Hydroxyhexadecanoyl-CoA <=> H2O + Trans-Hexadec-2-enoyl-CoA in the cytosol. 3-hydroxyacyl-CoA dehydratase (3-hydroxyhexadecanoyl-CoA) (EC 4.2.1.74), encoded by WP_002615076.1 or WP_002615618.1 or WP_002616405.1 or WP_002619388.1 or WP_013377208.1 or WP_037584425.1.
- 2 Acetyl-CoA <=> Acetoacetyl-CoA + CoA in the cytosol. Acetyl-CoA C-acetyltransferase (EC 2.3.1.9), encoded by WP_002611286.1 or WP_002612591.1 or WP_002613070.1 or WP_002618956.1 or WP_013377118.1.
- Acetoacetyl-CoA + H+ + NADH <=> (S)-3-Hydroxybutanoyl-CoA + NAD+ in the cytosol. 3-hydroxyacyl-CoA dehydrogenase (acetoacetyl-CoA) (EC 1.1.1.35), encoded by WP_002616405.1 or WP_002619382.1.
- (S)-3-Hydroxybutanoyl-CoA + NAD+ => Acetoacetyl-CoA + H+ + NADH in the cytosol. 3-hydroxyacyl-CoA dehydrogenase (acetoacetyl-CoA) (EC 1.1.1.35), encoded by WP_002613654.1 or WP_002616405.1 or WP_002619114.1.
- Acetoacetyl-CoA + CoA => 2 Acetyl-CoA in the cytosol. 3-ketoacyl-CoA thiolase (EC 2.3.1.9), encoded by WP_002618956.1 or WP_013377118.1.
- Acetyl-CoA + Butanoyl-CoA <=> 3-Oxohexanoyl-CoA + CoA in the cytosol. Acetyl-CoA C-acyltransferase (butanoyl-CoA) (r) (EC 2.3.1.9), encoded by WP_002612591.1 or WP_002613070.1 or WP_002613664.1 or WP_002618956.1 or WP_013377118.1.
- 3-Oxohexanoyl-CoA + H+ + NADH <=> (S)-3-Hydroxyhexanoyl-CoA + NAD+ in the cytosol. 3-hydroxyacyl-CoA dehydrogenase (3-oxohexanoyl-CoA) (EC 1.1.1.35), encoded by WP_002613679.1 or WP_002616405.1 or WP_002619382.1.
- (S)-3-Hydroxyhexanoyl-CoA + NAD+ => 3-Oxohexanoyl-CoA + H+ + NADH in the cytosol. 3-hydroxyacyl-CoA dehydrogenase (3-oxohexanoyl-CoA) (EC 1.1.1.35), encoded by WP_002613654.1 or WP_002616405.1 or WP_002619114.1.
- Acetyl-CoA + Hexanoyl-CoA (n-C6:0CoA) <=> 3-Oxooctanoyl-CoA + CoA in the cytosol. Acetyl-CoA C-acyltransferase (hexanoyl-CoA) (r) (EC 2.3.1.9), encoded by WP_002612591.1 or WP_002613070.1 or WP_002613664.1 or WP_002618956.1 or WP_013377118.1.
- 3-Oxooctanoyl-CoA + H+ + NADH <=> (S)-3-Hydroxyoctanoyl-CoA + NAD+ in the cytosol. 3-hydroxyacyl-CoA dehydrogenase (3-oxooctanoyl-CoA) (EC 1.1.1.35), encoded by WP_002613679.1 or WP_002616405.1 or WP_002619382.1.
- (S)-3-Hydroxyoctanoyl-CoA + NAD+ => 3-Oxooctanoyl-CoA + H+ + NADH in the cytosol. 3-hydroxyacyl-CoA dehydrogenase (3-oxooctanoyl-CoA) (EC 1.1.1.35), encoded by WP_002613654.1 or WP_002616405.1 or WP_002619114.1.
- Acetyl-CoA + Octanoyl-CoA (n-C8:0CoA) <=> 3-Oxodecanoyl-CoA + CoA in the cytosol. Acetyl-CoA C-acyltransferase (octanoyl-CoA) (r) (EC 2.3.1.9), encoded by WP_002612591.1 or WP_002613070.1 or WP_002613664.1 or WP_002618956.1 or WP_013377118.1.
- 3-Oxodecanoyl-CoA + H+ + NADH <=> (S)-3-Hydroxydecanoyl-CoA + NAD+ in the cytosol. 3-hydroxyacyl-CoA dehydrogenase (3-oxodecanoyl-CoA) (EC 1.1.1.35), encoded by WP_002613679.1 or WP_002616405.1 or WP_002619382.1.
- (S)-3-Hydroxydecanoyl-CoA <=> Trans-Dec-2-enoyl-CoA + H2O in the cytosol. 3-hydroxyacyl-CoA dehydratase (3-hydroxydecanoyl-CoA) (EC 4.2.1.74), encoded by WP_002615076.1 or WP_002615618.1 or WP_002616405.1 or WP_002619388.1 or WP_013377208.1 or WP_037584425.1.
- Decanoyl-CoA (n-C10:0CoA) + FAD <=> Trans-Dec-2-enoyl-CoA + FADH2 in the cytosol. Acyl-CoA dehydrogenase (decanoyl-CoA) (EC 1.3.99.3), encoded by WP_002610858.1 or WP_002613202.1 or WP_002614545.1 or WP_002619385.1 or WP_013376192.1.
- (S)-3-Hydroxydecanoyl-CoA + NAD+ => 3-Oxodecanoyl-CoA + H+ + NADH in the cytosol. 3-hydroxyacyl-CoA dehydrogenase (3-oxodecanoyl-CoA) (EC 1.1.1.35), encoded by WP_002613654.1 or WP_002616405.1 or WP_002619114.1.
- Acetyl-CoA + Dodecanoyl-CoA (n-C12:0CoA) <=> 3-Oxotetradecanoyl-CoA + CoA in the cytosol. Acetyl-CoA C-acyltransferase (dodecanoyl-CoA) (r) (EC 2.3.1.9), encoded by WP_002612591.1 or WP_002613070.1 or WP_002618956.1 or WP_013377118.1.
- 3-Oxotetradecanoyl-CoA + H+ + NADH <=> (S)-3-Hydroxytetradecanoyl-CoA + NAD+ in the cytosol. 3-hydroxyacyl-CoA dehydrogenase (3-oxotetradecanoyl-CoA) (EC 1.1.1.35), encoded by WP_002613679.1 or WP_002616405.1 or WP_002619382.1.
- (S)-3-Hydroxytetradecanoyl-CoA + NAD+ => 3-Oxotetradecanoyl-CoA + H+ + NADH in the cytosol. 3-hydroxyacyl-CoA dehydrogenase (3-oxotetradecanoyl-CoA) (EC 1.1.1.35), encoded by WP_002613654.1 or WP_002616405.1 or WP_002619114.1.
- Acetyl-CoA + Tetradecanoyl-CoA (n-C14:0CoA) <=> 3-Oxohexadecanoyl-CoA + CoA in the cytosol. Acetyl-CoA C-acyltransferase (tetradecanoyl-CoA) (r) (EC 2.3.1.9), encoded by WP_002612591.1 or WP_002613070.1 or WP_002613664.1 or WP_002618956.1 or WP_013377118.1.
- 3-Oxohexadecanoyl-CoA + H+ + NADH <=> (S)-3-Hydroxyhexadecanoyl-CoA + NAD+ in the cytosol. 3-hydroxyacyl-CoA dehydrogenase (3-oxohexadecanoyl-CoA) (EC 1.1.1.35), encoded by WP_002613679.1 or WP_002616405.1 or WP_002619382.1.
- (S)-3-Hydroxyhexadecanoyl-CoA + NAD+ => 3-Oxohexadecanoyl-CoA + H+ + NADH in the cytosol. 3-hydroxyacyl-CoA dehydrogenase (3-oxohexadecanoyl-CoA) (EC 1.1.1.35), encoded by WP_002613654.1 or WP_002616405.1 or WP_002619114.1.
- 3-Oxooctadecanoyl-CoA + CoA <=> Acetyl-CoA + Palmitoyl-CoA (n-C16:0CoA) in the cytosol. Acetyl-CoA acyltransferase (hexadecanoyl-CoA), (r), encoded by WP_002612591.1 or WP_002613070.1 or WP_002618956.1 or WP_013377118.1.
- Acetyl-CoA + ATP + Bicarbonate => ADP + H+ + Malonyl-CoA + Phosphate in the cytosol. Acetyl-CoA carboxylase (EC 6.4.1.2), encoded by (WP_002614897.1 and WP_002614972.1 and WP_002614975.1 and WP_013375759.1) or (WP_002614897.1 and WP_002614972.1 and WP_013374819.1 and WP_013375759.1).
- Acyl carrier protein + Malonyl-CoA <=> CoA + Malonyl-[acyl-carrier protein] in the cytosol. Malonyl-CoA-ACP transacylase (EC 2.3.1.86), encoded by WP_002615985.1 or WP_013374757.1 or (WP_002614057.1 and WP_002615974.1).
- Acetyl-ACP + H+ + Malonyl-[acyl-carrier protein] => Acyl carrier protein + Acetoacetyl-ACP + CO2 in the cytosol. Beta-ketoacyl-ACP synthase (EC 2.3.1.86), encoded by WP_002612307.1 or WP_002615982.1 or WP_002615991.1 or WP_002618404.1 or WP_013377358.1.
- Acyl carrier protein + Acetyl-CoA <=> Acetyl-ACP + CoA in the cytosol. Acetyl-CoA ACP transacylase (EC 2.3.1.86), encoded by WP_002612307.1 or WP_002612951.1 or WP_002615982.1 or WP_002615991.1 or WP_013374341.1 or (WP_002612951.1 and WP_002615974.1) or (WP_002615974.1 and WP_013374341.1).
- Acetyl-CoA + H+ + Malonyl-[acyl-carrier protein] => Acetoacetyl-ACP + CO2 + CoA in the cytosol. Beta-ketoacyl-ACP synthase (2) (EC 2.3.1.180), encoded by WP_002612307.1 or WP_002612951.1 or WP_002615982.1 or WP_002615991.1 or WP_013374341.1.
- Dodecanoyl-ACP (n-C12:0ACP) + 2 H+ + Malonyl-[acyl-carrier protein] + NADPH => (R)-3-Hydroxytetradecanoyl-[acyl-carrier protein] + Acyl carrier protein + CO2 + NADP+ in the cytosol. 3-hydroxy-myristoyl-ACP synthesis, encoded by WP_002615969.1 and WP_002618404.1.
- H+ + Malonyl-[acyl-carrier protein] => Acetyl-ACP + CO2 in the cytosol. Malonyl-ACP decarboxylase (EC 4.1.1.87), encoded by WP_002612307.1 or WP_002615982.1 or WP_002615991.1.
- 3-Oxododecanoyl-CoA + CoA => Acetyl-CoA + Decanoyl-CoA (n-C10:0CoA) in the cytosol. Acetyl-CoA C-acyltransferase (decanoyl-CoA) (r) (EC 2.3.1.9), encoded by WP_002612591.1 or WP_002613070.1 or WP_002618956.1 or WP_013377118.1.
- 3-Oxododecanoyl-CoA + H+ + NADH <=> (S)-3-Hydroxydodecanoyl-CoA + NAD+ in the cytosol. 3-hydroxyacyl-CoA dehydrogenase (3-oxododecanoyl-CoA) (EC 1.1.1.35), encoded by WP_002613679.1 or WP_002616405.1 or WP_002619382.1.
- (S)-3-Hydroxydodecanoyl-CoA + NAD+ => 3-Oxododecanoyl-CoA + H+ + NADH in the cytosol. 3-hydroxyacyl-CoA dehydrogenase (3-oxododecanoyl-CoA) (EC 1.1.1.35), encoded by WP_002613654.1 or WP_002616405.1 or WP_002619114.1.
- 3-Oxooctadecanoyl-CoA + H+ + NADH <=> (S)-3-Hydroxyoctadecanoyl-CoA + NAD+ in the cytosol. 3-hydroxyacyl-CoA dehydrogenase (3-oxooctadecanoyl-CoA), peroxisomal (EC 1.1.1.35), encoded by WP_002616405.1 or WP_002619382.1.
- (S)-3-Hydroxyoctadecanoyl-CoA + NAD+ => 3-Oxooctadecanoyl-CoA + H+ + NADH in the cytosol. 3-hydroxyacyl-CoA dehydrogenase (3-oxooctadecanoyl-CoA) (EC 1.1.1.35), encoded by WP_002613654.1 or WP_002616405.1.